Cytoskeleton organisation > microtubular network > microtubule dynamics > cortical microtubule organisation > Exocyst complex recruiting factor (VETH)
Daucus carota, MapMan bin assignment (PLAZA 5.0)

Identifier: 20.1.5.4.1
Parent bin: Cytoskeleton organisation > microtubular network > microtubule dynamics > cortical microtubule organisation

Genes assigned to this bin (5):
DCAR_002180, DCAR_014389, DCAR_016683, DCAR_025746, DCAR_030969
